Glycolysis in Azoarcus KH32C

Genome GCF_000349945.1 (Betaproteobacteria); 11 of 18 orthologous groups present.

- Glk, Glucokinase (COG0837; EC 2.7.1.2): AZKH_RS13260 (WP_015436293.1, 630 aa), AZKH_RS13295 (WP_015436300.1, 327 aa)
  D-glucose + ATP = D-glucose 6-phosphate + ADP + H(+)
- Pgi, Glucose-6-phosphate isomerase (COG0166; EC 5.3.1.9): AZKH_RS13415 (WP_015436323.1, 545 aa)
  alpha-D-glucose 6-phosphate = beta-D-fructose 6-phosphate
- PfkA, 6-phosphofructokinase, ATP- or PPi-dependent (COG0205; EC 2.7.1.11;EC 2.7.1.90): AZKH_RS16040 (WP_015436836.1, 418 aa)
  beta-D-fructose 6-phosphate + ATP = beta-D-fructose 1,6-bisphosphate + ADP + H(+); beta-D-fructose 6-phosphate + diphosphate = beta-D-fructose 1,6-bisphosphate + phosphate + H(+)
- RbsK, 6-phosphofructokinase, ribokinase family (COG0524; EC 2.7.1.11): AZKH_RS13385 (WP_015436318.1, 311 aa), AZKH_RS18595 (WP_041657556.1, 311 aa)
  beta-D-fructose 6-phosphate + ATP = beta-D-fructose 1,6-bisphosphate + ADP + H(+)
- Fba, Fructose bisphosphate aldolase, class II (COG0191; EC 4.1.2.13): AZKH_RS04790 (WP_015434614.1, 354 aa), AZKH_RS23930 (WP_015451880.1, 345 aa)
  beta-D-fructose 1,6-bisphosphate = D-glyceraldehyde 3-phosphate + dihydroxyacetone phosphate
- TpiA, Triosephosphate isomerase (COG0149; EC 5.3.1.1): AZKH_RS15185 (WP_015436673.1, 255 aa)
  D-glyceraldehyde 3-phosphate = dihydroxyacetone phosphate
- GapA, Glyceraldehyde-3-phosphate dehydrogenase (COG0057; EC 1.2.1.12): AZKH_RS01150 (WP_015433883.1, 347 aa), AZKH_RS04825 (WP_015434620.1, 338 aa), AZKH_RS23940 (WP_015451882.1, 337 aa)
  D-glyceraldehyde 3-phosphate + phosphate + NAD(+) = (2R)-3-phospho-glyceroyl phosphate + NADH + H(+)
- Pgk, 3-phosphoglycerate kinase (COG0126; EC 2.7.2.3): AZKH_RS04820 (WP_015434619.1, 394 aa), AZKH_RS23935 (WP_304412662.1, 406 aa)
  (2R)-3-phosphoglycerate + ATP = (2R)-3-phospho-glyceroyl phosphate + ADP
- GpmI, Phosphoglycerate mutase, BPG-independent (COG0696; EC 5.4.2.12): AZKH_RS12640 (WP_041656141.1, 548 aa)
  (2R)-2-phosphoglycerate = (2R)-3-phosphoglycerate
- Eno, Enolase (COG0148; EC 4.2.1.11): AZKH_RS10135 (WP_015435676.1, 429 aa), AZKH_RS13460 (WP_015436332.1, 427 aa)
  (2R)-2-phosphoglycerate = phosphoenolpyruvate + H2O
- PykF, Pyruvate kinase (COG0469; EC 2.7.1.40): AZKH_RS04805 (WP_015434616.1, 482 aa), AZKH_RS13450 (WP_015436330.1, 477 aa), AZKH_RS16815 (WP_015436989.1, 472 aa)
  pyruvate + ATP = phosphoenolpyruvate + ADP + H(+)
Not found in this genome: Hxk (COG5026), OxdD (COG2140), Pfk2 (COG4809), Fba1 (COG3588), FbaB (COG1830), GpmA (COG0588), ApgM (COG3635)
